Staurosporine biosynthesis - Nocardia terpenica
KEGG pathway ntp00404
Organism: Nocardia terpenica (Prokaryotes > Bacteria > Actinomycetota > Nocardia)
The steps and any description are KEGG's general ones. This genome's genes are matched to them by orthology.
Class: Metabolism > Biosynthesis of other secondary metabolites

Reactions
* Monodechloroaminopyrrolnitrin => Aminopyrrolnitrin. Monodechloroaminopyrrolnitrin + FADH2 + Cl- + Oxygen + H+ <=> Aminopyrrolnitrin + FAD + 2 H2O (R11106, EC 1.14.19.-). Catalysed by tetracycline 7-halogenase / FADH2 O2-dependent halogenase: CRH09_09475, CRH09_09510.
* dTDP-3-amino-2,3,6-trideoxy-4-keto-D-glucose <=> dTDP-3-amino-4-oxo-2,3,6-trideoxy-L-allose (R11138). Catalysed by 5-epimerase: CRH09_07945.

Compounds on the reference map, across all species
L-Tryptophan; L-Histidine; L-Proline; Staurosporine; 3'-Demethylstaurosporine; dTDP-3-amino-2,3,6-trideoxy-4-keto-D-glucose; Pyrrolnitrin; dTDP-L-ristosamine; 7-Chloro-L-tryptophan; 2-Imino-3-(7-chloroindol-3-yl)propanoate; 3,4-Bis(7-chloroindol-3-yl)pyrrole-2,5-dicarboxylate; Dichloroarcyriaflavin A; 4'-O-Demethylrebeccamycin; Rebeccamycin; Verruculogen; Tryprostatin B; 6-Hydroxytryprostatin B; Brevianamide F; Fumitremorgin A; Fumitremorgin C; 12alpha,13alpha-Dihydroxyfumitremorgin C; Tryprostatin A; Fumitremorgin B; Aminopyrrolnitrin; Monodechloroaminopyrrolnitrin; IPA imine; Chromopyrrolate; K-252c; Holyrine A; O-Demethyl-N-demethyl-staurosporine; Protodeoxyviolaceinic acid; Deoxyviolaceinic acid; Deoxyviolacein; Protoviolaceinic acid; Violaceinic acid; Violacein; dTDP-3-amino-4-oxo-2,3,6-trideoxy-L-allose; Histidyltryptophyldiketopiperazine; Roquefortine D; Dehydrohistidyltryptophyldiketopiperazine; Roquefortine C; Glandicoline A; Glandicoline B; Meleagrin; N1-Hydroxy-roquefortine C; Roquefortine L; Roquefortine F; Neoxaline

Related pathways
* Phenylalanine, tyrosine and tryptophan biosynthesis; Polyketide sugar unit biosynthesis
